MapMan bin: Chromatin organisation > DNA methylation > RNA-independent DNA methylation > ASI1-AIPP1-EDM2 chromatin silencing regulator complex
Species: Carpinus fangiana
Database: MapMan bin assignment (PLAZA 5.0)
Identifier: 12.5.2.5
Parent bin: Chromatin organisation > DNA methylation > RNA-independent DNA methylation
Child terms with annotated genes: Chromatin organisation > DNA methylation > RNA-independent DNA methylation > ASI1-AIPP1-EDM2 chromatin silencing regulator complex > component ASI1/IBM2 (2); Chromatin organisation > DNA methylation > RNA-independent DNA methylation > ASI1-AIPP1-EDM2 chromatin silencing regulator complex > component AIPP1/EDM3 (1); Chromatin organisation > DNA methylation > RNA-independent DNA methylation > ASI1-AIPP1-EDM2 chromatin silencing regulator complex > component EDM2 (1)

Chromatin organisation > DNA methylation > RNA-independent DNA methylation > ASI1-AIPP1-EDM2 chromatin silencing regulator complex > component ASI1/IBM2 (2):
- Cfa013336
- Cfa012213

Chromatin organisation > DNA methylation > RNA-independent DNA methylation > ASI1-AIPP1-EDM2 chromatin silencing regulator complex > component AIPP1/EDM3 (1):
- Cfa015168

Chromatin organisation > DNA methylation > RNA-independent DNA methylation > ASI1-AIPP1-EDM2 chromatin silencing regulator complex > component EDM2 (1):
- Cfa020260
